Organism: Mus musculus (translated from human by orthology)

Regulation collected from pathway and interaction resources:
Ar (Androgen receptor) regulates transcription of [this gene product] [HTRIdb; PMID 20610535]
Binding partners, no direction known: Ikbkg [InnateDB, Lit-BM-17; PMID 20098747]; Srpk2 [HINT, InnateDB, IntAct, Lit-BM-17; PMID 23602568, 33961781, 22365833]

Target: Arglu1
Identifier: Q3UL36
Protein name: Arginine and glutamate-rich protein 1